Organism: Mus musculus (translated from human by orthology)
Modification: phosphorylation
Evidence: text mining, prediction, high-throughput screens or automatic expansion of pathway diagrams; not curated as such by hand; the effect may be indirect

Proteins and sites reported downstream:
- Map2k1: Ser218 [REACH; PMID 22981863]; Ser222 [REACH; PMID 22981863]

Upstream protein: Dapp1
Protein name: Dual adapter for phosphotyrosine and 3-phosphotyrosine and 3-phosphoinositide